Organism: Oryza sativa Kitaake
Source: MapMan bin assignment (PLAZA 5.0)

Factor (1):
OsKitaake12g048900

Factor (1):
OsKitaake02g319100

MapMan bin: Protein biosynthesis > ribosome biogenesis > small ribosomal subunit (SSU) > SSU processome > pre-40S ribosomal subunit nuclear assembly > UtpC module
Identifier: 17.1.3.2.1.4
Parent bin: Protein biosynthesis > ribosome biogenesis > small ribosomal subunit (SSU) > SSU processome > pre-40S ribosomal subunit nuclear assembly
Child terms with annotated genes: Protein biosynthesis > ribosome biogenesis > small ribosomal subunit (SSU) > SSU processome > pre-40S ribosomal subunit nuclear assembly > UtpC module > assembly factor (UTP22) (1); Protein biosynthesis > ribosome biogenesis > small ribosomal subunit (SSU) > SSU processome > pre-40S ribosomal subunit nuclear assembly > UtpC module > assembly factor (RRP7) (1)
